MapMan bin: Protein modification > targeting peptide maturation > endomembrane system > SPC endoplasmic signal peptidase complex
Species: Punica granatum
Database: MapMan bin assignment (PLAZA 5.0)
Identifier: 18.11.1.1
Parent bin: Protein modification > targeting peptide maturation > endomembrane system
Child terms with annotated genes: Protein modification > targeting peptide maturation > endomembrane system > SPC endoplasmic signal peptidase complex > catalytic component SEC11 (2); Protein modification > targeting peptide maturation > endomembrane system > SPC endoplasmic signal peptidase complex > component SPCs1 (1); Protein modification > targeting peptide maturation > endomembrane system > SPC endoplasmic signal peptidase complex > component SPCs2 (1); Protein modification > targeting peptide maturation > endomembrane system > SPC endoplasmic signal peptidase complex > component SPCs3 (2)

Protein modification > targeting peptide maturation > endomembrane system > SPC endoplasmic signal peptidase complex > catalytic component SEC11 (2):
PGR031G0119 PGR102G2280

Protein modification > targeting peptide maturation > endomembrane system > SPC endoplasmic signal peptidase complex > component SPCs1 (1):
- PGR102G2095

Protein modification > targeting peptide maturation > endomembrane system > SPC endoplasmic signal peptidase complex > component SPCs2 (1):
- PGR142G4151

Protein modification > targeting peptide maturation > endomembrane system > SPC endoplasmic signal peptidase complex > component SPCs3 (2):
- PGR142G2274
- PGR031G2417
